Complex: Predicted complex MAOA-MAOB
Organism: Homo sapiens
Complex Portal accession: CPX-11261

Components:
1. MAOA (Amine oxidase [flavin-containing] A, UniProt P21397)
2. MAOB (Amine oxidase [flavin-containing] B, UniProt P27338)

hu.MAP: huMAP3_06867.1
Evidence: machine learning method evidence used in automatic assertion (ECO:0008004)